2-deoxy-D-ribose 1-phosphate degradation in Euhalothece natronophila Z-M001

Class: Carbohydrate degradation. Proteins placed by automatic annotation (unreviewed entries).

Sub-pathway: D-glyceraldehyde 3-phosphate and acetaldehyde from 2-deoxy-alpha-D-ribose 1-phosphate
Step 2 of 2: deoxyribose-phosphate aldolase (EC 4.1.2.4). Genes: deoC (FRE64_06770, A0A5B8NN46)
  2-deoxy-D-ribose 5-phosphate = D-glyceraldehyde 3-phosphate + acetaldehyde [RHEA:12821]
